7-cyano-7-deazaguanine biosynthesis in Acuticoccus sediminis

Class: Purine metabolism. Proteins placed by automatic annotation (unreviewed entries).

Member: 6-carboxytetrahydropterin synthase (EC 4.1.2.50). Genes: DLJ53_06230 (A0A8B2NYY9)
  7,8-dihydroneopterin 3'-triphosphate + H2O = 6-carboxy-5,6,7,8-tetrahydropterin + triphosphate + acetaldehyde + 2 H(+) [RHEA:27966]
